Organism: Glycine soja
Source: PlantRegMap (part 2 of 2)
Method: promoter scan with the factor's binding motif, no further support

Genes with the motif in their promoter, continued:
glysoja_025271, glysoja_025325, glysoja_025326, glysoja_025403, glysoja_025408, glysoja_025411, glysoja_025417, glysoja_025442, glysoja_025449, glysoja_025463, glysoja_025482, glysoja_025488, glysoja_025528, glysoja_025602, glysoja_025617, glysoja_025629, glysoja_025649, glysoja_025666, glysoja_025713, glysoja_025724, glysoja_025759, glysoja_025776, glysoja_025802, glysoja_025820, glysoja_025823,
glysoja_025838, glysoja_025854, glysoja_025902, glysoja_025909, glysoja_025975, glysoja_025999, glysoja_026004, glysoja_026023, glysoja_026095, glysoja_026114, glysoja_026129, glysoja_026151, glysoja_026157, glysoja_026176, glysoja_026205, glysoja_026216, glysoja_026229, glysoja_026239, glysoja_026252, glysoja_026254, glysoja_026255, glysoja_026325, glysoja_026336, glysoja_026358, glysoja_026372,
glysoja_026411, glysoja_026465, glysoja_026484, glysoja_026509, glysoja_026514, glysoja_026529, glysoja_026539, glysoja_026544, glysoja_026561, glysoja_026587, glysoja_026591, glysoja_026603, glysoja_026641, glysoja_026658, glysoja_026668, glysoja_026675, glysoja_026687, glysoja_026703, glysoja_026721, glysoja_026724, glysoja_026725, glysoja_026750, glysoja_026792, glysoja_026806, glysoja_026807,
glysoja_026816, glysoja_026843, glysoja_026845, glysoja_026851, glysoja_026857, glysoja_026959, glysoja_026989, glysoja_027029, glysoja_027051, glysoja_027087, glysoja_027107, glysoja_027138, glysoja_027158, glysoja_027184, glysoja_027192, glysoja_027193, glysoja_027212, glysoja_027231, glysoja_027248, glysoja_027256, glysoja_027282, glysoja_027286, glysoja_027323, glysoja_027328, glysoja_027372,
glysoja_027405, glysoja_027408, glysoja_027415, glysoja_027424, glysoja_027426, glysoja_027429, glysoja_027437, glysoja_027468, glysoja_027486, glysoja_027496, glysoja_027497, glysoja_027504, glysoja_027510, glysoja_027515, glysoja_027518, glysoja_027542, glysoja_027548, glysoja_027560, glysoja_027582, glysoja_027593, glysoja_027594, glysoja_027635, glysoja_027637, glysoja_027658, glysoja_027691,
glysoja_027708, glysoja_027726, glysoja_027729, glysoja_027740, glysoja_027756, glysoja_027856, glysoja_027858, glysoja_027893, glysoja_027906, glysoja_027908, glysoja_027910, glysoja_027937, glysoja_027976, glysoja_028031, glysoja_028032, glysoja_028047, glysoja_028055, glysoja_028076, glysoja_028099, glysoja_028155, glysoja_028157, glysoja_028158, glysoja_028161, glysoja_028179, glysoja_028196,
glysoja_028208, glysoja_028246, glysoja_028248, glysoja_028299, glysoja_028316, glysoja_028327, glysoja_028338, glysoja_028354, glysoja_028359, glysoja_028379, glysoja_028404, glysoja_028448, glysoja_028454, glysoja_028463, glysoja_028464, glysoja_028475, glysoja_028522, glysoja_028524, glysoja_028527, glysoja_028535, glysoja_028592, glysoja_028602, glysoja_028623, glysoja_028648, glysoja_028657,
glysoja_028664, glysoja_028670, glysoja_028684, glysoja_028695, glysoja_028711, glysoja_028715, glysoja_028759, glysoja_028765, glysoja_028797, glysoja_028829, glysoja_028850, glysoja_028866, glysoja_028867, glysoja_028879, glysoja_028906, glysoja_028916, glysoja_028919, glysoja_028929, glysoja_028939, glysoja_028976, glysoja_028988, glysoja_028997, glysoja_029000, glysoja_029038, glysoja_029055,
glysoja_029079, glysoja_029080, glysoja_029091, glysoja_029132, glysoja_029183, glysoja_029198, glysoja_029229, glysoja_029257, glysoja_029288, glysoja_029294, glysoja_029319, glysoja_029321, glysoja_029331, glysoja_029335, glysoja_029338, glysoja_029370, glysoja_029401, glysoja_029467, glysoja_029468, glysoja_029484, glysoja_029501, glysoja_029502, glysoja_029520, glysoja_029546, glysoja_029560,
glysoja_029579, glysoja_029585, glysoja_029606, glysoja_029644, glysoja_029650, glysoja_029651, glysoja_029652, glysoja_029702, glysoja_029708, glysoja_029725, glysoja_029727, glysoja_029737, glysoja_029738, glysoja_029739, glysoja_029764, glysoja_029765, glysoja_029797, glysoja_029805, glysoja_029817, glysoja_029818, glysoja_029836, glysoja_029842, glysoja_029843, glysoja_029863, glysoja_029879,
glysoja_029889, glysoja_029896, glysoja_029899, glysoja_029901, glysoja_029902, glysoja_029940, glysoja_029943, glysoja_029981, glysoja_029991, glysoja_030003, glysoja_030011, glysoja_030047, glysoja_030058, glysoja_030080, glysoja_030096, glysoja_030100, glysoja_030107, glysoja_030186, glysoja_030221, glysoja_030222, glysoja_030241, glysoja_030250, glysoja_030307, glysoja_030310, glysoja_030324,
glysoja_030327, glysoja_030354, glysoja_030425, glysoja_030436, glysoja_030440, glysoja_030520, glysoja_030532, glysoja_030563, glysoja_030572, glysoja_030582, glysoja_030608, glysoja_030623, glysoja_030631, glysoja_030642, glysoja_030651, glysoja_030686, glysoja_030697, glysoja_030698, glysoja_030703, glysoja_030731, glysoja_030762, glysoja_030779, glysoja_030798, glysoja_030811, glysoja_030832,
glysoja_030859, glysoja_030886, glysoja_030894, glysoja_030903, glysoja_030906, glysoja_030927, glysoja_030931, glysoja_030944, glysoja_030945, glysoja_030960, glysoja_030966, glysoja_031041, glysoja_031074, glysoja_031080, glysoja_031083, glysoja_031093, glysoja_031099, glysoja_031101, glysoja_031117, glysoja_031139, glysoja_031173, glysoja_031194, glysoja_031224, glysoja_031229, glysoja_031231,
glysoja_031240, glysoja_031258, glysoja_031259, glysoja_031262, glysoja_031267, glysoja_031305, glysoja_031395, glysoja_031408, glysoja_031435, glysoja_031447, glysoja_031452, glysoja_031487, glysoja_031587, glysoja_031606, glysoja_031609, glysoja_031628, glysoja_031642, glysoja_031665, glysoja_031672, glysoja_031680, glysoja_031709, glysoja_031736, glysoja_031748, glysoja_031761, glysoja_031790,
glysoja_031805, glysoja_031819, glysoja_031831, glysoja_031862, glysoja_031864, glysoja_031965, glysoja_031969, glysoja_031975, glysoja_031990, glysoja_031994, glysoja_032040, glysoja_032052, glysoja_032065, glysoja_032119, glysoja_032135, glysoja_032140, glysoja_032141, glysoja_032177, glysoja_032197, glysoja_032204, glysoja_032218, glysoja_032224, glysoja_032228, glysoja_032239, glysoja_032243,
glysoja_032292, glysoja_032302, glysoja_032337, glysoja_032340, glysoja_032353, glysoja_032354, glysoja_032369, glysoja_032397, glysoja_032417, glysoja_032421, glysoja_032434, glysoja_032435, glysoja_032437, glysoja_032438, glysoja_032462, glysoja_032506, glysoja_032511, glysoja_032519, glysoja_032522, glysoja_032580, glysoja_032582, glysoja_032593, glysoja_032642, glysoja_032661, glysoja_032665,
glysoja_032666, glysoja_032676, glysoja_032679, glysoja_032683, glysoja_032696, glysoja_032701, glysoja_032710, glysoja_032718, glysoja_032750, glysoja_032793, glysoja_032798, glysoja_032812, glysoja_032816, glysoja_032823, glysoja_032830, glysoja_032834, glysoja_032893, glysoja_032896, glysoja_032902, glysoja_032912, glysoja_032929, glysoja_032975, glysoja_032980, glysoja_033010, glysoja_033019,
glysoja_033056, glysoja_033061, glysoja_033083, glysoja_033130, glysoja_033143, glysoja_033152, glysoja_033156, glysoja_033159, glysoja_033172, glysoja_033231, glysoja_033264, glysoja_033273, glysoja_033289, glysoja_033292, glysoja_033356, glysoja_033362, glysoja_033384, glysoja_033388, glysoja_033395, glysoja_033400, glysoja_033402, glysoja_033414, glysoja_033415, glysoja_033436, glysoja_033437,
glysoja_033489, glysoja_033510, glysoja_033515, glysoja_033532, glysoja_033543, glysoja_033587, glysoja_033593, glysoja_033611, glysoja_033655, glysoja_033715, glysoja_033721, glysoja_033723, glysoja_033752, glysoja_033755, glysoja_033790, glysoja_033813, glysoja_033852, glysoja_033861, glysoja_033876, glysoja_033889, glysoja_033907, glysoja_033941, glysoja_033963, glysoja_033987, glysoja_034033,
glysoja_034127, glysoja_034137, glysoja_034140, glysoja_034153, glysoja_034162, glysoja_034178, glysoja_034185, glysoja_034226, glysoja_034230, glysoja_034243, glysoja_034265, glysoja_034294, glysoja_034318, glysoja_034333, glysoja_034345, glysoja_034357, glysoja_034360, glysoja_034363, glysoja_034378, glysoja_034389, glysoja_034392, glysoja_034424, glysoja_034556, glysoja_034572, glysoja_034578,
glysoja_034579, glysoja_034581, glysoja_034589, glysoja_034644, glysoja_034670, glysoja_034676, glysoja_034679, glysoja_034695, glysoja_034721, glysoja_034737, glysoja_034745, glysoja_034760, glysoja_034781, glysoja_034786, glysoja_034809, glysoja_034814, glysoja_034825, glysoja_034844, glysoja_034892, glysoja_034933, glysoja_034964, glysoja_034983, glysoja_034990, glysoja_035025, glysoja_035037,
glysoja_035118, glysoja_035125, glysoja_035126, glysoja_035237, glysoja_035240, glysoja_035272, glysoja_035276, glysoja_035277, glysoja_035278, glysoja_035284, glysoja_035291, glysoja_035302, glysoja_035321, glysoja_035322, glysoja_035354, glysoja_035362, glysoja_035366, glysoja_035380, glysoja_035384, glysoja_035389, glysoja_035402, glysoja_035435, glysoja_035458, glysoja_035486, glysoja_035487,
glysoja_035522, glysoja_035560, glysoja_035564, glysoja_035571, glysoja_035595, glysoja_035599, glysoja_035607, glysoja_035642, glysoja_035650, glysoja_035667, glysoja_035695, glysoja_035702, glysoja_035739, glysoja_035770, glysoja_035775, glysoja_035791, glysoja_035807, glysoja_035815, glysoja_035846, glysoja_035850, glysoja_035863, glysoja_035893, glysoja_035898, glysoja_035922, glysoja_035926,
glysoja_035932, glysoja_035944, glysoja_035970, glysoja_035976, glysoja_035981, glysoja_035986, glysoja_035997, glysoja_036001, glysoja_036176, glysoja_036182, glysoja_036185, glysoja_036186, glysoja_036213, glysoja_036227, glysoja_036228, glysoja_036230, glysoja_036238, glysoja_036268, glysoja_036270, glysoja_036351, glysoja_036358, glysoja_036368, glysoja_036370, glysoja_036373, glysoja_036387,
glysoja_036399, glysoja_036413, glysoja_036415, glysoja_036419, glysoja_036428, glysoja_036433, glysoja_036436, glysoja_036472, glysoja_036487, glysoja_036502, glysoja_036516, glysoja_036575, glysoja_036610, glysoja_036615, glysoja_036617, glysoja_036654, glysoja_036694, glysoja_036714, glysoja_036724, glysoja_036745, glysoja_036758, glysoja_036781, glysoja_036815, glysoja_036826, glysoja_036830,
glysoja_036833, glysoja_036850, glysoja_036869, glysoja_036875, glysoja_036882, glysoja_036886, glysoja_036892, glysoja_036896, glysoja_036906, glysoja_036909, glysoja_036928, glysoja_036961, glysoja_036970, glysoja_037032, glysoja_037047, glysoja_037064, glysoja_037088, glysoja_037093, glysoja_037098, glysoja_037116, glysoja_037131, glysoja_037134, glysoja_037172, glysoja_037179, glysoja_037200,
glysoja_037249, glysoja_037285, glysoja_037286, glysoja_037299, glysoja_037303, glysoja_037344, glysoja_037368, glysoja_037416, glysoja_037459, glysoja_037466, glysoja_037478, glysoja_037488, glysoja_037524, glysoja_037556, glysoja_037558, glysoja_037563, glysoja_037589, glysoja_037627, glysoja_037656, glysoja_037667, glysoja_037669, glysoja_037690, glysoja_037691, glysoja_037694, glysoja_037698,
glysoja_037711, glysoja_037712, glysoja_037719, glysoja_037721, glysoja_037730, glysoja_037780, glysoja_037795, glysoja_037841, glysoja_037845, glysoja_037887, glysoja_037893, glysoja_037933, glysoja_037968, glysoja_037974, glysoja_037993, glysoja_038005, glysoja_038044, glysoja_038059, glysoja_038068, glysoja_038094, glysoja_038112, glysoja_038115, glysoja_038191, glysoja_038217, glysoja_038242,
glysoja_038263, glysoja_038272, glysoja_038274, glysoja_038285, glysoja_038295, glysoja_038326, glysoja_038329, glysoja_038347, glysoja_038375, glysoja_038421, glysoja_038432, glysoja_038451, glysoja_038453, glysoja_038456, glysoja_038466, glysoja_038469, glysoja_038472, glysoja_038509, glysoja_038512, glysoja_038513, glysoja_038558, glysoja_038574, glysoja_038587, glysoja_038588, glysoja_038607,
glysoja_038642, glysoja_038678, glysoja_038699, glysoja_038705, glysoja_038708, glysoja_038730, glysoja_038759, glysoja_038787, glysoja_038791, glysoja_038793, glysoja_038819, glysoja_038859, glysoja_038914, glysoja_038963, glysoja_038965, glysoja_038980, glysoja_038985, glysoja_038995, glysoja_039041, glysoja_039043, glysoja_039074, glysoja_039078, glysoja_039079, glysoja_039096, glysoja_039120,
glysoja_039128, glysoja_039142, glysoja_039155, glysoja_039183, glysoja_039217, glysoja_039237, glysoja_039259, glysoja_039311, glysoja_039319, glysoja_039323, glysoja_039333, glysoja_039365, glysoja_039369, glysoja_039398, glysoja_039419, glysoja_039430, glysoja_039448, glysoja_039481, glysoja_039507, glysoja_039541, glysoja_039555, glysoja_039562, glysoja_039567, glysoja_039583, glysoja_039584,
glysoja_039601, glysoja_039632, glysoja_039661, glysoja_039668, glysoja_039678, glysoja_039684, glysoja_039688, glysoja_039698, glysoja_039708, glysoja_039714, glysoja_039720, glysoja_039725, glysoja_039730, glysoja_039769, glysoja_039773, glysoja_039804, glysoja_039814, glysoja_039818, glysoja_039823, glysoja_039844, glysoja_039899, glysoja_039921, glysoja_039937, glysoja_039958, glysoja_039976,
glysoja_039990, glysoja_040016, glysoja_040052, glysoja_040054, glysoja_040055, glysoja_040056, glysoja_040062, glysoja_040065, glysoja_040066, glysoja_040079, glysoja_040081, glysoja_040089, glysoja_040101, glysoja_040102, glysoja_040106, glysoja_040128, glysoja_040143, glysoja_040181, glysoja_040191, glysoja_040200, glysoja_040207, glysoja_040240, glysoja_040242, glysoja_040255, glysoja_040269,
glysoja_040291, glysoja_040302, glysoja_040313, glysoja_040318, glysoja_040319, glysoja_040362, glysoja_040422, glysoja_040456, glysoja_040486, glysoja_040488, glysoja_040492, glysoja_040502, glysoja_040567, glysoja_040580, glysoja_040596, glysoja_040606, glysoja_040643, glysoja_040657, glysoja_040669, glysoja_040684, glysoja_040706, glysoja_040710, glysoja_040713, glysoja_040731, glysoja_040837,
glysoja_040850, glysoja_040856, glysoja_040862, glysoja_040863, glysoja_040882, glysoja_040887, glysoja_040904, glysoja_040906, glysoja_040934, glysoja_040935, glysoja_040945, glysoja_040994, glysoja_041035, glysoja_041052, glysoja_041055, glysoja_041065, glysoja_041068, glysoja_041073, glysoja_041074, glysoja_041132, glysoja_041163, glysoja_041197, glysoja_041239, glysoja_041258, glysoja_041277,
glysoja_041280, glysoja_041312, glysoja_041314, glysoja_041318, glysoja_041328, glysoja_041337, glysoja_041372, glysoja_041378, glysoja_041399, glysoja_041402, glysoja_041413, glysoja_041429, glysoja_041440, glysoja_041462, glysoja_041463, glysoja_041468, glysoja_041533, glysoja_041575, glysoja_041579, glysoja_041590, glysoja_041595, glysoja_041602, glysoja_041641, glysoja_041661, glysoja_041672,
glysoja_041685, glysoja_041690, glysoja_041719, glysoja_041735, glysoja_041742, glysoja_041743, glysoja_041744, glysoja_041766, glysoja_041775, glysoja_041784, glysoja_041807, glysoja_041811, glysoja_041844, glysoja_041889, glysoja_041905, glysoja_041936, glysoja_041968, glysoja_041985, glysoja_041989, glysoja_042007, glysoja_042015, glysoja_042081, glysoja_042147, glysoja_042186, glysoja_042209,
glysoja_042242, glysoja_042309, glysoja_042415, glysoja_042418, glysoja_042420, glysoja_042423, glysoja_042427, glysoja_042447, glysoja_042450, glysoja_042456, glysoja_042461, glysoja_042482, glysoja_042537, glysoja_042574, glysoja_042610, glysoja_042667, glysoja_042712, glysoja_042741, glysoja_042757, glysoja_042777, glysoja_042783, glysoja_042847, glysoja_042848, glysoja_042852, glysoja_042855,
glysoja_042858, glysoja_042869, glysoja_042883, glysoja_042901, glysoja_042903, glysoja_042912, glysoja_042919, glysoja_042943, glysoja_042962, glysoja_042964, glysoja_042965, glysoja_042987, glysoja_042994, glysoja_043008, glysoja_043011, glysoja_043014, glysoja_043019, glysoja_043044, glysoja_043051, glysoja_043078, glysoja_043103, glysoja_043105, glysoja_043129, glysoja_043139, glysoja_043154,
glysoja_043188, glysoja_043194, glysoja_043211, glysoja_043245, glysoja_043259, glysoja_043273, glysoja_043277, glysoja_043372, glysoja_043392, glysoja_043414, glysoja_043447, glysoja_043472, glysoja_043485, glysoja_043502, glysoja_043510, glysoja_043511, glysoja_043512, glysoja_043517, glysoja_043520, glysoja_043522, glysoja_043533, glysoja_043559, glysoja_043564, glysoja_043571, glysoja_043617,
glysoja_043652, glysoja_043706, glysoja_043727, glysoja_043737, glysoja_043749, glysoja_043764, glysoja_043765, glysoja_043769, glysoja_043783, glysoja_043794, glysoja_043795, glysoja_043796, glysoja_043806, glysoja_043811, glysoja_043819, glysoja_043824, glysoja_043887, glysoja_043904, glysoja_043921, glysoja_043945, glysoja_043953, glysoja_043979, glysoja_043983, glysoja_043990, glysoja_044000,
glysoja_044070, glysoja_044075, glysoja_044101, glysoja_044108, glysoja_044118, glysoja_044160, glysoja_044165, glysoja_044167, glysoja_044200, glysoja_044205, glysoja_044225, glysoja_044231, glysoja_044236, glysoja_044247, glysoja_044250, glysoja_044258, glysoja_044259, glysoja_044266, glysoja_044267, glysoja_044290, glysoja_044292, glysoja_044351, glysoja_044353, glysoja_044384, glysoja_044405,
glysoja_044426, glysoja_044476, glysoja_044511, glysoja_044512, glysoja_044532, glysoja_044533, glysoja_044536, glysoja_044558, glysoja_044560, glysoja_044563, glysoja_044566, glysoja_044580, glysoja_044584, glysoja_044607, glysoja_044619, glysoja_044623, glysoja_044646, glysoja_044665, glysoja_044671, glysoja_044683, glysoja_044686, glysoja_044705, glysoja_044707, glysoja_044755, glysoja_044766,
glysoja_044777, glysoja_044793, glysoja_044819, glysoja_044835, glysoja_044847, glysoja_044881, glysoja_044891, glysoja_044904, glysoja_044905, glysoja_044906, glysoja_044911, glysoja_044930, glysoja_044971, glysoja_044999, glysoja_045003, glysoja_045010, glysoja_045036, glysoja_045053, glysoja_045063, glysoja_045064, glysoja_045086, glysoja_045087, glysoja_045096, glysoja_045144, glysoja_045145,
glysoja_045156, glysoja_045157, glysoja_045184, glysoja_045198, glysoja_045202, glysoja_045211, glysoja_045212, glysoja_045218, glysoja_045228, glysoja_045251, glysoja_045255, glysoja_045257, glysoja_045285, glysoja_045292, glysoja_045297, glysoja_045299, glysoja_045383, glysoja_045392, glysoja_045396, glysoja_045403, glysoja_045433, glysoja_045440, glysoja_045469, glysoja_045491, glysoja_045500,
glysoja_045502, glysoja_045516, glysoja_045518, glysoja_045541, glysoja_045575, glysoja_045598, glysoja_045599, glysoja_045639, glysoja_045640, glysoja_045655, glysoja_045685, glysoja_045695, glysoja_045709, glysoja_045717, glysoja_045719, glysoja_045764, glysoja_045775, glysoja_045787, glysoja_045805, glysoja_045828, glysoja_045842, glysoja_045843, glysoja_045846, glysoja_045857, glysoja_045881,
glysoja_045953, glysoja_045957, glysoja_045991, glysoja_045994, glysoja_046007, glysoja_046011, glysoja_046027, glysoja_046028, glysoja_046032, glysoja_046043, glysoja_046146, glysoja_046155, glysoja_046156, glysoja_046169, glysoja_046173, glysoja_046185, glysoja_046198, glysoja_046208, glysoja_046298, glysoja_046300, glysoja_046315, glysoja_046318, glysoja_046352, glysoja_046361, glysoja_046371,
glysoja_046384, glysoja_046392, glysoja_046404, glysoja_046406, glysoja_046414, glysoja_046491, glysoja_046495, glysoja_046505, glysoja_046537, glysoja_046538, glysoja_046628, glysoja_046649, glysoja_046651, glysoja_046665, glysoja_046682, glysoja_046686, glysoja_046709, glysoja_046740, glysoja_046745, glysoja_046767, glysoja_046793, glysoja_046795, glysoja_046797, glysoja_046810, glysoja_046822,
glysoja_046829, glysoja_046879, glysoja_046880, glysoja_046893, glysoja_046898, glysoja_046907, glysoja_046934, glysoja_046940, glysoja_046951, glysoja_046993, glysoja_046995, glysoja_047020, glysoja_047021, glysoja_047025, glysoja_047043, glysoja_047068, glysoja_047092, glysoja_047111, glysoja_047116, glysoja_047119, glysoja_047120, glysoja_047125, glysoja_047129, glysoja_047135, glysoja_047148,
glysoja_047182, glysoja_047209, glysoja_047285, glysoja_047324, glysoja_047336, glysoja_047341, glysoja_047375, glysoja_047398, glysoja_047481, glysoja_047510, glysoja_047553, glysoja_047565, glysoja_047571, glysoja_047607, glysoja_047656, glysoja_047700, glysoja_047704, glysoja_047723, glysoja_047759, glysoja_047787, glysoja_047813, glysoja_047820, glysoja_047846, glysoja_047852, glysoja_047858,
glysoja_047909, glysoja_047939, glysoja_047956, glysoja_047963, glysoja_047970, glysoja_047985, glysoja_047998, glysoja_048012, glysoja_048034, glysoja_048041, glysoja_048050, glysoja_048072, glysoja_048078, glysoja_048102, glysoja_048106, glysoja_048154, glysoja_048157, glysoja_048164, glysoja_048183, glysoja_048188, glysoja_048248, glysoja_048250, glysoja_048271, glysoja_048356, glysoja_048357,
glysoja_048358, glysoja_048359, glysoja_048360, glysoja_048364, glysoja_048402, glysoja_048439, glysoja_048468, glysoja_048473, glysoja_048484, glysoja_048487, glysoja_048585, glysoja_048589, glysoja_048598, glysoja_048605, glysoja_048638, glysoja_048676, glysoja_048683, glysoja_048686, glysoja_048704, glysoja_048717, glysoja_048746, glysoja_048758, glysoja_048769, glysoja_048781, glysoja_048783,
glysoja_048803, glysoja_048826, glysoja_048831, glysoja_048850, glysoja_048887, glysoja_048889, glysoja_048907, glysoja_048908, glysoja_048909, glysoja_048935, glysoja_048954, glysoja_048956, glysoja_048971, glysoja_048985, glysoja_049024, glysoja_049086, glysoja_049088, glysoja_049090, glysoja_049113, glysoja_049124, glysoja_049136, glysoja_049170, glysoja_049199, glysoja_049216, glysoja_049242,
glysoja_049294, glysoja_049308, glysoja_049336, glysoja_049339, glysoja_049378, glysoja_049432, glysoja_049456, glysoja_049468, glysoja_049530, glysoja_049534, glysoja_049536, glysoja_049544, glysoja_049548, glysoja_049559, glysoja_049569, glysoja_049572, glysoja_049585, glysoja_049598, glysoja_049603, glysoja_049641, glysoja_049659, glysoja_049684, glysoja_049692, glysoja_049713, glysoja_049718,
glysoja_049744, glysoja_049758, glysoja_049782, glysoja_049796, glysoja_049797, glysoja_049847, glysoja_049865, glysoja_049883, glysoja_049895, glysoja_049915, glysoja_049931, glysoja_049972, glysoja_049994, glysoja_050014, glysoja_050052, glysoja_050073, glysoja_050084, glysoja_050114, glysoja_050126, glysoja_050129, glysoja_050131, glysoja_050134, glysoja_050196, glysoja_050204, glysoja_050240,
glysoja_050251, glysoja_050268, glysoja_050278, glysoja_050286, glysoja_050292, glysoja_050319, glysoja_050327, glysoja_050364, glysoja_050388, glysoja_050393

Regulon: glysoja_026152 targets
